Protein homeostasis > autophagy > initiation complex > kinase component ATG1
Cucumis sativus L., MapMan bin assignment (PLAZA 5.0)

Identifier: 19.3.1.1
Parent bin: Protein homeostasis > autophagy > initiation complex

Genes assigned to this bin (2):
- CsaV3_3G034550
- CsaV3_6G008380
